Carbohydrate-active enzymes of one genome, by CAZy family (locus or protein name [GenBank protein]).
Glycoside Hydrolases (GH) in 48 proteins; GlycosylTransferases (GT) in 35 proteins; Polysaccharide Lyases (PL) in 2 proteins; Carbohydrate Esterases (CE) in 6 proteins; Carbohydrate-Binding Modules (CBM) in 12 proteins

GH3 (2): HI803_13240 (NagZ) [QKL87766.1]; HI803_15060 [QKL88998.1]
GH5 (1): HI803_19640 [QKL89149.1]
GH6+CBM2 (1): HI803_22355 [QKL90512.1]
GH13 (2): HI803_20055 (TreS) [QKL89215.1]; HI803_20030 (TreY) [QKL89210.1]
GH15 (1): HI803_10630 [QKL87316.1]
GH18+CBM5 (1): HI803_20230 [QKL89244.1]
GH23 (5): HI803_13705 [QKL87855.1]; HI803_15365 [QKL88143.1]; HI803_18590 [QKL89040.1]; HI803_06095 [QKL86498.1]; HI803_03760 [QKL86071.1]
GH23+CBM50 (1): HI803_08315 [QKL86905.1]
GH24 (4): HI803_14145 [QKL87930.1]; HI803_14570 [QKL88003.1]; HI803_01290 [QKL85639.1]; HI803_12940 [QKL88963.1]
GH28 (3): HI803_23935 [QKL89859.1]; HI803_09935 [QKL87193.1]; HI803_23695 [QKL89820.1]
GH31 (1): HI803_12890 [QKL87710.1]
GH32 (1): HI803_22115 [QKL89550.1]
GH37 (1): HI803_20240 (TreA) [QKL89246.1]
GH73 (1): HI803_20595 (FlgJ) [QKL89309.1]
GH77 (1): HI803_20035 (MalQ) [QKL89211.1]
GH102 (1): HI803_03430 [QKL86016.1]
GH103 (2): HI803_13925 (MltB) [QKL87895.1]; HI803_22335 [QKL89591.1]
GH104 (2): HI803_09600 [QKL87140.1]; HI803_09350 [QKL87092.1]
GH135 (1): HI803_19155 [QKL89068.1]
GH166+CE21 (2): HI803_06175 [QKL86512.1]; HI803_01565 [QKL85684.1]
GH186 (3): HI803_02460 [QKL85841.1]; HI803_03265 [QKL85984.1]; HI803_20165 [QKL89235.1]
GH191 (1): HI803_06330 [QKL86542.1]
GHnc (4): HI803_23895 [QKL90546.1]; HI803_22190 [QKL89563.1]; HI803_03325 [QKL85996.1]; HI803_10060 (MltG) [QKL87215.1]
GHnc+GH13 (1): HI803_20060 [QKL89216.1]
GT1 (1): HI803_04340 [QKL88863.1]
GT2 (11): HI803_20675 [QKL90480.1]; HI803_15475 [QKL88162.1]; HI803_06530 [QKL86580.1]; HI803_15480 [QKL89004.1]; HI803_11360 [QKL87446.1]; HI803_20780 [QKL89343.1]; HI803_03260 (MdoH) [QKL85983.1]; HI803_20290 (PgaC) [QKL89252.1]; HI803_06535 [QKL86581.1]; HI803_06540 [QKL86582.1]; HI803_16795 [QKL88396.1]
GT4 (4): HI803_24580 [QKL89977.1]; HI803_24600 [QKL89981.1]; HI803_06200 (PelF) [QKL86517.1]; HI803_07165 [QKL88897.1]
GT5 (1): HI803_20065 (GlgA) [QKL89217.1]
GT9 (3): HI803_15455 (WaaC) [QKL88159.1]; HI803_22605 (WaaC) [QKL90518.1]; HI803_16115 (WaaF) [QKL88275.1]
GT19 (1): HI803_10840 (LpxB) [QKL87350.1]
GT20 (2): HI803_24455 (OtsA) [QKL90552.1]; HI803_25085 (OtsA) [QKL90064.1]
GT28 (1): HI803_03610 (MurG) [QKL86045.1]
GT30 (1): HI803_15450 [QKL88158.1]
GT32 (1): HI803_20785 [QKL89344.1]
GT51 (2): HI803_03960 (MtgA) [QKL86108.1]; HI803_02910 [QKL85919.1]
GT83 (2): HI803_11345 [QKL87443.1]; HI803_25480 [QKL90569.1]
GT104 (1): HI803_13230 (EarP) [QKL87765.1]
GT119 (2): HI803_03605 (FtsW) [QKL86044.1]; HI803_18720 (RodA) [QKL88746.1]
GT121 (1): HI803_06525 [QKL86579.1]
GT130 (1): HI803_11470 [QKL87465.1]
PL3 (1): HI803_03965 [QKL86109.1]
PLnc (1): HI803_24585 [QKL89978.1]
CE4 (1): HI803_06970 (PuuE) [QKL86657.1]
CE4+GH153 (1): HI803_20285 (PgaB) [QKL90475.1]
CE8 (1): HI803_19550 [QKL89135.1]
CE11 (1): HI803_03645 [QKL86052.1]
CBM32 (1): HI803_20250 [QKL89248.1]
CBM48+GH13 (3): HI803_20040 (TreZ) [QKL89212.1]; HI803_20050 (GlgB) [QKL89214.1]; HI803_20045 (GlgX) [QKL89213.1]
CBM50 (4): HI803_06815 (LysM) [QKL86633.1]; HI803_18690 [QKL89041.1]; HI803_11950 [QKL87552.1]; HI803_12930 [QKL87718.1]
CBM63 (1): HI803_14820 [QKL88044.1]

The entry described above is Ralstonia solanacearum FJAT15249.F1.